One subsystem of phaeogem Pelvetia canaliculata, a genome-scale metabolic model of Pelvetia canaliculata: 5 reactions and 17 genes.

- α-D-glucose 6-phosphate <=> β-D-fructofuranose 6-phosphate in the cytosol. beta-D-Glucose 6-phosphate ketol-isomerase, encoded by (P_canaliculata_contig14550_5783_1) or (P_canaliculata_contig212_10534_1) or (P_canaliculata_contig112342_1594_1).
- β-D-fructofuranose 6-phosphate + L-glutamine <=> D-glucosamine 6-phosphate + L-glutamate in the cytosol. D-fructose-6-phosphate amidotransferase, encoded by (P_canaliculata_contig17_8510_1) or (P_canaliculata_contig149307_6219_1 and P_canaliculata_contig116968_2193_1 and P_canaliculata_contig10846_1113_1 and P_canaliculata_contig640_19777_1) or (P_canaliculata_contig10846_1113_1) or (P_canaliculata_contig149307_6219_1 and P_canaliculata_contig116968_2193_1 and P_canaliculata_contig640_19777_1) or (P_canaliculata_contig59_19083_1).
- D-glucosamine 6-phosphate <=> α-D-glucosamine 1-phosphate in the cytosol. D-Glucosamine 1-phosphate 1,6-phosphomutase, encoded by P_canaliculata_contig1837_9285_1.
- acetyl-CoA + α-D-glucosamine 1-phosphate => N-acetyl-α-D-glucosamine 1-phosphate + coenzyme A + H+ in the cytosol. Acetyl-CoA:D-glucosamine-1-phosphate N-acetyltransferase, encoded by (P_canaliculata_contig54827_18446_1) or (P_canaliculata_contig127633_3584_1).
- UTP + N-acetyl-α-D-glucosamine 1-phosphate + H+ => UDP-N-acetyl-α-D-glucosamine + diphosphate in the cytosol. UTP:N-acetyl-alpha-D-glucosamine-1-phosphate uridylyltransferase, encoded by (P_canaliculata_contig21329_10581_1) or (P_canaliculata_contig20581_10281_1) or (P_canaliculata_contig13486_4473_1) or (P_canaliculata_contig18765_9443_1) or (P_canaliculata_contig34206_14560_1) or (P_canaliculata_contig18765_9443_1 and P_canaliculata_contig20581_10281_1) or (P_canaliculata_contig54827_18446_1) or (P_canaliculata_contig127633_3584_1).

Genes: P_canaliculata_contig54827_18446_1, P_canaliculata_contig127633_3584_1, P_canaliculata_contig1837_9285_1, P_canaliculata_contig17_8510_1, P_canaliculata_contig149307_6219_1, P_canaliculata_contig116968_2193_1, P_canaliculata_contig10846_1113_1, P_canaliculata_contig640_19777_1, P_canaliculata_contig59_19083_1, P_canaliculata_contig21329_10581_1, P_canaliculata_contig20581_10281_1, P_canaliculata_contig13486_4473_1, P_canaliculata_contig18765_9443_1, P_canaliculata_contig34206_14560_1, P_canaliculata_contig14550_5783_1, P_canaliculata_contig212_10534_1, P_canaliculata_contig112342_1594_1

Subsystem: UDP-N-acetyl-D-glucosamine biosynthesis I